MAP2: predicted functional interactions
Reactome functional interaction network. Organism: Homo sapiens.

- MAP2 has a predicted functional interaction (classifier score) with APOE (0.91), MAPT (0.94), MARK3 (0.93), MARK4 (0.93), NEDD4 (0.91), NEFL (0.91), TUBA1A (0.89), TUBB3 (0.91).